Phosphatidylcholine biosynthesis in Xiphophorus couchianus

Class: Phospholipid metabolism. Proteins placed by automatic annotation (unreviewed entries).

Sub-pathway: phosphatidylcholine from phosphocholine
Step 1 of 2: choline-phosphate cytidylyltransferase (EC 2.7.7.15). Genes: ENSXCOG00000006765.1 (A0A3B5LGS6), ENSXCOG00000008057.1 (A0A3B5LJ27), ENSXCOG00000017081.1 (A0A3B5MGJ3)
  phosphocholine + CTP + H(+) = CDP-choline + diphosphate [RHEA:18997]

Not placed at a step:
Member: phosphatidylethanolamine N-methyltransferase (EC 2.1.1.17); phosphatidyl-N-methylethanolamine N-methyltransferase (EC 2.1.1.71). Genes: PEMT (A0A3B5KWZ0)
  a 1,2-diacyl-sn-glycero-3-phosphoethanolamine + S-adenosyl-L-methionine = a 1,2-diacyl-sn-glycero-3-phospho-N-methylethanolamine + S-adenosyl-L-homocysteine + H(+) [RHEA:11164]
  a 1,2-diacyl-sn-glycero-3-phospho-N,N-dimethylethanolamine + S-adenosyl-L-methionine = a 1,2-diacyl-sn-glycero-3-phosphocholine + S-adenosyl-L-homocysteine + H(+) [RHEA:32739]
  a 1,2-diacyl-sn-glycero-3-phospho-N-methylethanolamine + S-adenosyl-L-methionine = a 1,2-diacyl-sn-glycero-3-phospho-N,N-dimethylethanolamine + S-adenosyl-L-homocysteine + H(+) [RHEA:32735]
  1,2-di-(9Z,12Z,15Z-octadecatrienoyl)-sn-glycero-3-phospho-N,N-dimethylethanolamine + S-adenosyl-L-methionine = 1,2-di-(9Z,12Z,15Z-octadecatrienoyl)-sn-glycero-3-phosphocholine + S-adenosyl-L-homocysteine + H(+) [RHEA:70759]
  1,2-di-(9Z,12Z-octadecadienoyl)-sn-glycero-3-phospho-N-methylethanolamine + S-adenosyl-L-methionine = 1,2-di-(9Z,12Z-octadecadienoyl)-sn-glycero-3-phospho-N,N-dimethylethanolamine + S-adenosyl-L-homocysteine + H(+) [RHEA:70743]
  1-hexadecanoyl-2-(4Z,7Z,10Z,13Z,16Z,19Z-docosahexaenoyl)-sn-glycero-3-phosphoethanolamine + S-adenosyl-L-methionine = 1-hexadecanoyl-2-(4Z,7Z,10Z,13Z,16Z,19Z-docosahexaenoyl)-sn-glycero-3-phospho-N-methylethanolamine + S-adenosyl-L-homocysteine + H(+) [RHEA:70763]
  1,2-di-(9Z,12Z-octadecadienoyl)-sn-glycero-3-phosphoethanolamine + S-adenosyl-L-methionine = 1,2-di-(9Z,12Z-octadecadienoyl)-sn-glycero-3-phospho-N-methylethanolamine + S-adenosyl-L-homocysteine + H(+) [RHEA:70739]
  1,2-di-(9Z-octadecenoyl)-sn-glycero-3-phospho-N-methylethanolamine + S-adenosyl-L-methionine = 1,2-di-(9Z-octadecenoyl)-sn-glycero-3-phospho-N,N-dimethylethanolamine + S-adenosyl-L-homocysteine + H(+) [RHEA:46112]
  1-hexadecanoyl-2-(4Z,7Z,10Z,13Z,16Z,19Z-docosahexaenoyl)-sn-glycero-3-phospho-N,N-dimethylethanolamine + S-adenosyl-L-methionine = 1-hexadecanoyl-2-(4Z,7Z,10Z,13Z,16Z,19Z-docosahexaenoyl)-sn-glycero-3-phosphocholine + S-adenosyl-L-homocysteine + H(+) [RHEA:70771]
  1,2-di-(9Z-octadecenoyl)-sn-glycero-3-phospho-N,N-dimethylethanolamine + S-adenosyl-L-methionine = 1,2-di-(9Z-octadecenoyl)-sn-glycero-3-phosphocholine + S-adenosyl-L-homocysteine + H(+) [RHEA:70623]
  1-hexadecanoyl-2-(4Z,7Z,10Z,13Z,16Z,19Z-docosahexaenoyl)-sn-glycero-3-phospho-N-methylethanolamine + S-adenosyl-L-methionine = 1-hexadecanoyl-2-(4Z,7Z,10Z,13Z,16Z,19Z-docosahexaenoyl)-sn-glycero-3-phospho-N,N-dimethylethanolamine + S-adenosyl-L-homocysteine + H(+) [RHEA:70767]
  1,2-di-(9Z,12Z,15Z-octadecatrienoyl)-sn-glycero-3-phosphoethanolamine + S-adenosyl-L-methionine = 1,2-di-(9Z,12Z,15Z-octadecatrienoyl)-sn-glycero-3-phospho-N-methylethanolamine + S-adenosyl-L-homocysteine + H(+) [RHEA:70751]
  1,2-di-(9Z,12Z,15Z-octadecatrienoyl)-sn-glycero-3-phospho-N-methylethanolamine + S-adenosyl-L-methionine = 1,2-di-(9Z,12Z,15Z-octadecatrienoyl)-sn-glycero-3-phospho-N,N-dimethylethanolamine + S-adenosyl-L-homocysteine + H(+) [RHEA:70755]
  1,2-di-(9Z-octadecenoyl)-sn-glycero-3-phosphoethanolamine + S-adenosyl-L-methionine = 1,2-di-(9Z-octadecenoyl)-sn-glycero-3-phospho-N-methylethanolamine + S-adenosyl-L-homocysteine + H(+) [RHEA:70619]
  1,2-di-(9Z,12Z-octadecadienoyl)-sn-glycero-3-phospho-N,N-dimethylethanolamine + S-adenosyl-L-methionine = 1,2-di-(9Z,12Z-octadecadienoyl)-sn-glycero-3-phosphocholine + S-adenosyl-L-homocysteine + H(+) [RHEA:70747]
